One subsystem of EMBL GEMs Legionella massiliensis LegA, a genome-scale metabolic model of Legionella massiliensis LegA: 11 reactions and 16 genes.
The model file names no subsystems; reactions are grouped by the subsystem or pathway that their identifiers have in BiGG, VMH, KEGG or MetaCyc, so a group may be only a fragment of its pathway.

reaction | equation | compartment | EC | gene rule | PMID
Oxoglutarate dehydrogenase (dihydrolipoamide S-succinyltransferase) | Coenzyme A + S Succinyldihydrolipoamide → Succinyl-CoA + Dihydrolipoamide | cytosol | 2.3.1.61 | WP_043872521.1 | -
Succinyl-CoA synthetase (ADP-forming) | ATP + Coenzyme A + Succinate ⇌ ADP + Phosphate + Succinyl-CoA | cytosol | 6.2.1.5 | WP_043872519.1 and WP_043872520.1 | -
Fumarase | Fumarate + H2O ⇌ L-Malate | cytosol | 4.2.1.2 | WP_043872787.1 or WP_043874117.1 | -
Malate dehydrogenase | L-Malate + Nicotinamide adenine dinucleotide ⇌ H+ + Nicotinamide adenine dinucleotide - reduced + Oxaloacetate | cytosol | 1.1.1.37 | WP_081935005.1 | -
Citrate synthase | Acetyl-CoA + H2O + Oxaloacetate → Citrate + Coenzyme A + H+ | cytosol | 2.3.3.3 | WP_044012319.1 | -
Aconitase | Citrate ⇌ Isocitrate | cytosol | 4.2.1.3 | WP_044012261.1 | -
Aconitase (half-reaction B, Isocitrate hydro-lyase) | Cis-Aconitate + H2O ⇌ Isocitrate | cytosol | 4.2.1.3 | WP_044012261.1 or WP_044012382.1 | -
Isocitrate dehydrogenase (NADP) | Isocitrate + Nicotinamide adenine dinucleotide phosphate ⇌ 2-Oxoglutarate + CO2 + Nicotinamide adenine dinucleotide phosphate - reduced | cytosol | 1.1.1.42 | WP_044012059.1 | -
2-Oxogluterate dehydrogenase | 2-Oxoglutarate + Coenzyme A + Nicotinamide adenine dinucleotide → CO2 + Nicotinamide adenine dinucleotide - reduced + Succinyl-CoA | cytosol | 2.3.1.61 | WP_043872521.1 and WP_043872522.1 and WP_044012304.1 | -
Aconitase (half-reaction A, Citrate hydro-lyase) | Citrate ⇌ Cis-Aconitate + H2O | cytosol | 4.2.1.3 | WP_044012261.1 or WP_044012382.1 | -
Succinate dehydrogenase | Flavin adenine dinucleotide reduced + Fumarate → Flavin adenine dinucleotide oxidized + Succinate | cytosol | 1.3.5.1 | WP_043872523.1 and WP_043872524.1 and WP_043872525.1 and WP_043872526.1 | -

Subsystem: Citric Acid Cycle